# Protein modification > phosphorylation > TKL protein kinase superfamily > MLK protein kinase families

Organism: Oryza sativa ssp. indica
Source: MapMan bin assignment (PLAZA 5.0)

Protein modification > phosphorylation > TKL protein kinase superfamily > MLK protein kinase families > protein kinase (MLK-I) (1):
OsR498G0101562800.01

Protein modification > phosphorylation > TKL protein kinase superfamily > MLK protein kinase families > protein kinase (MLK-II) (1):
- OsR498G0613036700.01

Protein modification > phosphorylation > TKL protein kinase superfamily > MLK protein kinase families > protein kinase (MLK-PP2C) (1):
- OsR498G0101225400.01

Identifier: 18.4.1.31
Parent bin: Protein modification > phosphorylation > TKL protein kinase superfamily
Child terms with annotated genes: Protein modification > phosphorylation > TKL protein kinase superfamily > MLK protein kinase families > protein kinase (MLK-I) (1); Protein modification > phosphorylation > TKL protein kinase superfamily > MLK protein kinase families > protein kinase (MLK-II) (1); Protein modification > phosphorylation > TKL protein kinase superfamily > MLK protein kinase families > protein kinase (MLK-PP2C) (1)
